MapMan bin: Vesicle trafficking > post-Golgi trafficking > vesicle tethering > GARP/EARP complexes > component VPS53/HIT1
Species: Ceratophyllum demersum
Database: MapMan bin assignment (PLAZA 5.0)
Identifier: 22.3.4.8.3
Parent bin: Vesicle trafficking > post-Golgi trafficking > vesicle tethering > GARP/EARP complexes

Genes assigned to this bin (2):
- CDE05G3605
- CDE02G0628
